Coenzyme metabolism > iron-sulfur cluster assembly machinery > mitochondrial ISC system > assembly phase > cysteine desulfurase (NFS1)
Chara braunii, MapMan bin assignment (PLAZA 5.0)

Identifier: 7.11.2.1.1
Parent bin: Coenzyme metabolism > iron-sulfur cluster assembly machinery > mitochondrial ISC system > assembly phase

Genes assigned to this bin (3):
- CBR_g17075
- CBR_g17082
- CBR_g8345
